Photobacterium_phosphoreum_S48_bc43_testmultiplegenomes (TheMEMOLab/SalmonMicrobialGenomeAtlas_SMGA): Streptomycin biosynthesis
Organism: Photobacterium phosphoreum
5 reactions and 7 genes.
The model file names no subsystems; reactions are grouped by the subsystem or pathway that their identifiers have in BiGG, VMH, KEGG or MetaCyc, so a group may be only a fragment of its pathway.

1. 1D myo Inositol 3 phosphate phosphohydrolase, EC 3.1.3.25
   H2O + 1D-myo-Inositol 3-phosphate -> Phosphate + Myo-Inositol  (cytosol)
   Genes: Photobacterium_phosphoreum_S48_bc43__testmultiplegenomes.RAST.CDS.858

2. dTTP alpha D glucose 1 phosphate thymidylyltransferase, EC 2.7.7.24
   D-Glucose 1-phosphate + DTTP -> Diphosphate + DTDPglucose  (cytosol)
   Genes: Photobacterium_phosphoreum_S48_bc43__testmultiplegenomes.RAST.CDS.2661

3. dTDPglucose 4 6 hydro lyase, EC 4.2.1.46
   DTDPglucose -> H2O + DTDP-4-dehydro-6-deoxy-D-glucose  (cytosol)
   Genes: Photobacterium_phosphoreum_S48_bc43__testmultiplegenomes.RAST.CDS.3402 or Photobacterium_phosphoreum_S48_bc43__testmultiplegenomes.RAST.CDS.3403 or Photobacterium_phosphoreum_S48_bc43__testmultiplegenomes.RAST.CDS.2662

4. dTDP 4 dehydro 6 deoxy D glucose 3 5 epimerase, EC 5.1.3.13
   DTDP-4-dehydro-6-deoxy-D-glucose <-> DTDP-4-dehydro-6-deoxy-L-mannose  (cytosol)
   Genes: Photobacterium_phosphoreum_S48_bc43__testmultiplegenomes.RAST.CDS.2659

5. dTDP 6 deoxy L mannose NADP plus 4 oxidoreductase, EC 1.1.1.133
   NADP+ + DTDP-L-rhamnose <-> H+ + NADPH + DTDP-4-dehydro-6-deoxy-L-mannose  (cytosol)
   Genes: Photobacterium_phosphoreum_S48_bc43__testmultiplegenomes.RAST.CDS.2660